# Lipopolysaccharide biosynthesis - Kaistella flava (ex Peng et al. 2021)
KEGG pathway kfa00540
Organism: Kaistella flava (ex Peng et al. 2021) (Prokaryotes > Bacteria > Bacteroidota > Kaistella)
Projected from a reference pathway through KEGG orthologs, so not all of it need apply to this organism.
Only part of this genome's gene assignments is listed here.
Class: Metabolism > Glycan biosynthesis and metabolism

KDO2-lipid A biosynthesis, Raetz pathway, LpxL-LpxM type (module M00060, partly present)
Step 1: UDP-N-acetyl-alpha-D-glucosamine => UDP-3-O-(3-hydroxytetradecanoyl)-N-acetylglucosamine. (3R)-3-Hydroxytetradecanoyl-[acyl-carrier protein] + UDP-N-acetyl-alpha-D-glucosamine <=> Acyl-carrier protein + UDP-3-O-(3-hydroxytetradecanoyl)-N-acetylglucosamine (R04567, EC 2.3.1.129). Catalysed by UDP-N-acetylglucosamine acyltransferase: lpxA (Q73A0000_09270).
Step 2: UDP-3-O-(3-hydroxytetradecanoyl)-N-acetylglucosamine => UDP-3-O-(3-hydroxytetradecanoyl)-D-glucosamine. UDP-3-O-(3-hydroxytetradecanoyl)-N-acetylglucosamine + H2O <=> UDP-3-O-(3-hydroxytetradecanoyl)-D-glucosamine + Acetate (R04587, EC 3.5.1.108). Catalysed by UDP-3-O-[3-hydroxymyristoyl] N-acetylglucosamine deacetylase / 3-hydroxyacyl-[acyl-carrier-protein] dehydratase: Q73A0000_09275.
Step 3: UDP-3-O-(3-hydroxytetradecanoyl)-D-glucosamine => UDP-2,3-bis(3-hydroxytetradecanoyl)glucosamine. UDP-3-O-(3-hydroxytetradecanoyl)-D-glucosamine + (3R)-3-Hydroxytetradecanoyl-[acyl-carrier protein] <=> UDP-2,3-bis(3-hydroxytetradecanoyl)glucosamine + Acyl-carrier protein (R04550, EC 2.3.1.191). Catalysed by UDP-3-O-[3-hydroxymyristoyl] glucosamine N-acyltransferase: Q73A0000_09260, lpxD (Q73A0000_09280).
Step 4: UDP-2,3-bis(3-hydroxytetradecanoyl)glucosamine => Lipid X. UDP-2,3-bis(3-hydroxytetradecanoyl)glucosamine + H2O <=> UMP + Lipid X (R04549, EC 3.6.1.54). Catalysed by UDP-2,3-diacylglucosamine hydrolase: Q73A0000_00380.
Step 5: UDP-2,3-bis(3-hydroxytetradecanoyl)glucosamine + Lipid X => Lipid A disaccharide. UDP-2,3-bis(3-hydroxytetradecanoyl)glucosamine + Lipid X <=> UDP + Lipid A disaccharide (R04606, EC 2.4.1.182). Catalysed by lipid-A-disaccharide synthase: Q73A0000_14485.
Step 6: Lipid A disaccharide => 2,3,2'3'-Tetrakis(3-hydroxytetradecanoyl)-D-glucosaminyl-1,6-beta-D-glucosamine 1,4'-bisphosphate. ATP + Lipid A disaccharide <=> ADP + 2,3,2'3'-Tetrakis(3-hydroxytetradecanoyl)-D-glucosaminyl-1,6-beta-D-glucosamine 1,4'-bisphosphate (R04657, EC 2.7.1.130). Catalysed by tetraacyldisaccharide 4'-kinase: lpxK (Q73A0000_14830).
Step 7: 2,3,2'3'-Tetrakis(3-hydroxytetradecanoyl)-D-glucosaminyl-1,6-beta-D-glucosamine 1,4'-bisphosphate => 3-Deoxy-D-manno-octulosonyl-lipid IV(A). 2,3,2'3'-Tetrakis(3-hydroxytetradecanoyl)-D-glucosaminyl-1,6-beta-D-glucosamine 1,4'-bisphosphate + CMP-3-deoxy-D-manno-octulosonate <=> 3-Deoxy-D-manno-octulosonyl-lipid IV(A) + CMP (R04658, EC 2.4.99.12). Catalysed by 3-deoxy-D-manno-octulosonic-acid transferase: Q73A0000_10955.
Step 8: 3-Deoxy-D-manno-octulosonyl-lipid IV(A) => KDO2-lipid IVA. 3-Deoxy-D-manno-octulosonyl-lipid IV(A) + CMP-3-deoxy-D-manno-octulosonate <=> KDO2-lipid IVA + CMP (R05074, EC 2.4.99.13). Catalysed by 3-deoxy-D-manno-octulosonic-acid transferase: Q73A0000_10955.
Step 9: KDO2-lipid IVA => Lauroyl-KDO2-lipid IV(A). Dodecanoyl-[acyl-carrier protein] + KDO2-lipid IVA <=> Lauroyl-KDO2-lipid IV(A) + Acyl-carrier protein (R05146, EC 2.3.1.241). Catalysed by Kdo2-lipid IVA lauroyltransferase/acyltransferase: Q73A0000_06500.
Step 10: Lauroyl-KDO2-lipid IV(A) => KDO2-lipid A. Reaction R05075.

Further reactions
Octadecanoyl-[acyl-carrier protein] + H. pylori KDO2-lipid IVA <=> Stearoyl-KDO2-lipid IVA + Acyl-carrier protein (R12193, EC 2.3.1.-). Catalysed by Kdo2-lipid IVA lauroyltransferase/acyltransferase: Q73A0000_06500.
3-Deoxy-D-manno-octulosonyl-lipid IV(A) + CMP-3-deoxy-D-manno-octulosonate <=> Di[3-deoxy-D-manno-octulosonyl]-lipid IV(A) + CMP (R06285, EC 2.4.99.13). Catalysed by 3-deoxy-D-manno-octulosonic-acid transferase: Q73A0000_10955.
